A KEGG organism pathway
Organism: Azospirillum ramasamyi (Prokaryotes > Bacteria > Alphaproteobacteria > Azospirillum)
Genes are placed on KEGG's reference pathway by orthology. The organism may not use every step.

Reactions
Trinitrotoluene => 4-Hydroxylamino-2,6-dinitrotoluene. Trinitrotoluene + 2 NADPH + 2 H+ <=> 4-Hydroxylamino-2,6-dinitrotoluene + 2 NADP+ + H2O (R08014, EC 1.-.-.-). Catalysed by N-ethylmaleimide reductase: DM194_01980, DM194_09140.
2,4-Diamino-6-nitrotoluene <=> 2,4-Diamino-6-hydroxylaminotoluene (R08034, EC 1.12.99.6). Catalysed by hydrogenase large subunit: DM194_16890; hydrogenase small subunit: DM194_16895; uptake hydrogenase small subunit: DM194_16950; uptake hydrogenase large subunit: DM194_22550, DM194_16945.
Trinitrotoluene => 4-Hydroxylamino-2,6-dinitrotoluene. Trinitrotoluene + 2 NADH + 2 H+ <=> 4-Hydroxylamino-2,6-dinitrotoluene + 2 NAD+ + H2O (R08017, EC 1.-.-.-). Catalysed by N-ethylmaleimide reductase: DM194_01980, DM194_09140.
Trinitrotoluene => 2-Hydroxylamino-4,6-dinitrotoluene. Trinitrotoluene + 2 NADH + 2 H+ <=> 2-Hydroxylamino-4,6-dinitrotoluene + 2 NAD+ + H2O (R08042, EC 1.-.-.-). Catalysed by N-ethylmaleimide reductase: DM194_01980, DM194_09140.

This pathway is Nitrotoluene degradation - Azospirillum ramasamyi.
KEGG pathway azm00633
Class: Metabolism > Xenobiotics biodegradation and metabolism
